A KEGG organism pathway
Organism: Acetobacter aceti (Prokaryotes > Bacteria > Alphaproteobacteria > Acetobacter)
Projected from a reference pathway through KEGG orthologs, so not all of it need apply to this organism.

Reactions
5-Hydroxy-L-tryptophan => Serotonin. 5-Hydroxy-L-tryptophan <=> Serotonin + CO2 (R02701, EC 4.1.1.28). Catalysed by aromatic-L-amino-acid/L-tryptophan decarboxylase: A0U92_08505.
L-Tryptophan => Tryptamine. L-Tryptophan <=> Tryptamine + CO2 (R00685, EC 4.1.1.105, 4.1.1.28). Catalysed by aromatic-L-amino-acid/L-tryptophan decarboxylase: A0U92_08505.
3-Hydroxyanthranilate => Cinnavalininate. 2 3-Hydroxyanthranilate + 4 Oxygen <=> Cinnavalininate + 2 Superoxide + 2 Hydrogen peroxide + 2 H+ (R02670, EC 1.11.1.6). Catalysed by catalase: A0U92_00630.
2-Oxoadipate => Glutaryl-CoA. 2-Oxoadipate + CoA + NAD+ <=> Glutaryl-CoA + CO2 + NADH + H+ (R01933, EC 1.2.1.-). Catalysed by dihydrolipoyl dehydrogenase: A0U92_07035, A0U92_01325; 2-oxoglutarate dehydrogenase E2 component (dihydrolipoamide succinyltransferase): A0U92_01320.
5-Hydroxykynurenine => 5-Hydroxykynurenamine. 5-Hydroxykynurenamine + CO2 <=> 5-Hydroxykynurenine (R04909, EC 4.1.1.28). Catalysed by aromatic-L-amino-acid/L-tryptophan decarboxylase: A0U92_08505.

Name of this pathway: Tryptophan metabolism - Acetobacter aceti
KEGG pathway aace00380
Class: Metabolism > Amino acid metabolism
